# Oprl1
Organism: Rattus norvegicus (translated from human by orthology)
Evidence: text mining, prediction, high-throughput screens or automatic expansion of pathway diagrams; not curated as such by hand
Identifier: P35370
Protein name: Nociceptin receptor

Text-mined or predicted regulation:
- E2f4 regulates transcription of Oprl1 [HTRIdb, PAZAR, DoRothEA confidence D; PMID 17531812]
- Transcription factors without a cited paper, each regulates transcription of Oprl1: A0A8I5ZMQ8, Egr1, Esr1, Hnf4a, Tfap2c, Zfp263 [PAZAR, DoRothEA confidence D]; Mbd3 [ReMap, DoRothEA confidence D]